Pathway: Vancomycin resistance - Arcanobacterium buesumense
KEGG pathway arca01502
Organism: Arcanobacterium buesumense (Prokaryotes > Bacteria > Actinomycetota > Arcanobacterium)
Genes are placed on KEGG's reference pathway by orthology. The organism may not use every step.
Class: Human Diseases > Drug resistance: antimicrobial

Genes
* HC352_05300: D-alanine--D-alanine ligase [K01921; EC 6.3.2.4]
* alr (HC352_06915): alanine racemase [K01775; EC 5.1.1.1]
* HC352_03195: UDP-N-acetylmuramoyl-tripeptide--D-alanyl-D-alanine ligase [K01929; EC 6.3.2.10]
* HC352_03200: phospho-N-acetylmuramoyl-pentapeptide-transferase [K01000; EC 2.7.8.13]
* murG (HC352_03215): undecaprenyldiphospho-muramoylpentapeptide beta-N-acetylglucosaminyltransferase [K02563; EC 2.4.1.227]
